Phytohormone action > brassinosteroid > conjugation and degradation
Allium sativum, MapMan bin assignment (PLAZA 5.0)

Identifier: 11.3.3
Parent bin: Phytohormone action > brassinosteroid
Child terms with annotated genes: Phytohormone action > brassinosteroid > conjugation and degradation > brassinosteroid hydroxylase (CYP72B) (3)

Phytohormone action > brassinosteroid > conjugation and degradation > brassinosteroid hydroxylase (CYP72B) (3):
- Asa4G06372
- Asa4G06375
- Asa6G01594
